A KEGG organism pathway
Organism: Treponema phagedenis (Prokaryotes > Bacteria > Spirochaetota > Treponema)
Genes are placed on KEGG's reference pathway by orthology. The organism may not use every step.

Reactions:
* L-Aspartate => L-Asparagine. ATP + L-Aspartate + Ammonia <=> AMP + Diphosphate + L-Asparagine (R00483, EC 6.3.1.1). Catalysed by aspartate--ammonia ligase: FUT81_06270.
* 3-Cyano-L-alanine => gamma-Glutamyl-beta-cyanoalanine. 3-Cyano-L-alanine + L-Glutamate <=> gamma-Glutamyl-beta-cyanoalanine + H2O (R03970, EC 2.3.2.2). Catalysed by gamma-glutamyltranspeptidase / glutathione hydrolase: ggt (FUT81_05870).
* 3-Aminopropiononitrile => gamma-Glutamyl-beta-aminopropiononitrile. 3-Aminopropiononitrile + L-Glutamate <=> gamma-Glutamyl-beta-aminopropiononitrile + H2O (R03971, EC 2.3.2.2). Catalysed by gamma-glutamyltranspeptidase / glutathione hydrolase: ggt.
* Glycine <=> L-Serine. 5,10-Methylenetetrahydrofolate + Glycine + H2O <=> Tetrahydrofolate + L-Serine (R00945, EC 2.1.2.1). Catalysed by glycine hydroxymethyltransferase: FUT81_05845.

Name of this pathway: Cyanoamino acid metabolism - Treponema phagedenis
KEGG pathway tphg00460
Class: Metabolism > Metabolism of other amino acids
